A KEGG organism pathway
Organism: Arthrobacter agilis (Prokaryotes > Bacteria > Actinomycetota > Arthrobacter)
Genes are placed on KEGG's reference pathway by orthology. The organism may not use every step.
Only part of this genome's gene assignments is listed here.

[Reactions]
UDP-glucose <=> UDP-glucuronate. UDP-glucose + H2O + 2 NAD+ <=> UDP-glucuronate + 2 NADH + 2 H+ (R00286, EC 1.1.1.22). Catalysed by UDPglucose 6-dehydrogenase: tuaD_1 (NCTC2676_1_00801), tuaD_2 (NCTC2676_1_01522).
D-Xylulose <=> D-Xylulose 5-phosphate. ATP + D-Xylulose <=> ADP + D-Xylulose 5-phosphate (R01639, EC 2.7.1.17). Catalysed by xylulokinase: xylB (NCTC2676_1_02613).
D-Glucose 1-phosphate => UDP-glucose. UTP + D-Glucose 1-phosphate <=> Diphosphate + UDP-glucose (R00289, EC 2.7.7.9). Catalysed by UTP--glucose-1-phosphate uridylyltransferase: gtaB (NCTC2676_1_02178).
L-Xylulose <=> L-Xylulose 1-phosphate. ATP + L-Xylulose <=> ADP + L-Xylulose 1-phosphate (R01902, EC 2.7.1.5). Catalysed by rhamnulokinase: rhaB (NCTC2676_1_02872).
L-Xylulose <=> L-Lyxose (R01906, EC 5.3.1.-). Catalysed by L-rhamnose isomerase / sugar isomerase: NCTC2676_1_02870.
D-Xylose <=> D-Xylulose (R01432, EC 5.3.1.5). Catalysed by xylose isomerase: xylA (NCTC2676_1_02612).
Xylitol => D-Xylose. Xylitol + Oxygen <=> D-Xylose + Hydrogen peroxide (R07152, EC 1.1.3.41). Catalysed by alditol oxidase: xyoA (NCTC2676_1_02496).
D-Ribulose 5-phosphate <=> D-Xylulose 5-phosphate (R01529, EC 5.1.3.1). Catalysed by ribulose-phosphate 3-epimerase: rpe (NCTC2676_1_01482).
D-Ribulose <=> D-Ribulose 5-phosphate. ATP + D-Ribulose <=> ADP + D-Ribulose 5-phosphate (R01526, EC 2.7.1.16). Catalysed by L-ribulokinase: araB (NCTC2676_1_00298).
L-Arabinose <=> L-Ribulose (R01761, EC 5.3.1.4). Catalysed by L-arabinose isomerase: araA_1 (NCTC2676_1_00300), NCTC2676_1_02864.
L-Ribulose <=> L-Ribulose 5-phosphate. ATP + L-Ribulose <=> ADP + L-Ribulose 5-phosphate (R02439, EC 2.7.1.16). Catalysed by L-ribulokinase: araB.
L-Ribulose 5-phosphate <=> D-Xylulose 5-phosphate (R05850, EC 5.1.3.4). Catalysed by L-ribulose-5-phosphate 4-epimerase: ulaF (NCTC2676_1_00299).

This pathway is Pentose and glucuronate interconversions - Arthrobacter agilis.
KEGG pathway aagi00040
Class: Metabolism > Carbohydrate metabolism
